Nitrate reduction (assimilation) in Zavarzinia aquatilis

Class: Nitrogen metabolism. Proteins placed by automatic annotation (unreviewed entries).

Other members. Genes: DKG74_05255 (A0A317EGF2)
